EARS2: predicted functional interactions
Reactome functional interaction network. Organism: Homo sapiens.

EARS2 has a predicted functional interaction (classifier score) with AARS2 (0.92), EPRS1 (0.89), FARS2 (0.89), GFM1 (0.91), TSFM (0.93), YARS2 (0.94).